minor CHO metabolism > others;major CHO metabolism
Chlamydomonas reinhardtii, MapMan bin assignment (MapMan 3, JGI v5.5)

Parent bin: minor CHO metabolism
Child terms with annotated genes: minor CHO metabolism > others;major CHO metabolism > degradation (5)

minor CHO metabolism > others;major CHO metabolism > degradation (5):
CHLRE_12g507051v5 CHLRE_12g488000v5 CHLRE_12g488050v5 CHLRE_12g501850v5 CHLRE_12g501900v5
